# Rhodococcus koreensis R85

Carbohydrate-active enzymes of this genome, by CAZy family (locus or protein name [GenBank protein]).
Taxonomy ID: 99653
Lineage: cellular organisms; Bacteria; Bacillati; Actinomycetota; Actinomycetes; Mycobacteriales; Nocardiaceae; Rhodococcus
Glycoside Hydrolases (GH) in 60 proteins; GlycosylTransferases (GT) in 69 proteins; Polysaccharide Lyases (PL) in 1 proteins; Carbohydrate Esterases (CE) in 8 proteins; Carbohydrate-Binding Modules (CBM) in 5 proteins

GH1 (1): JWS14_05370 [QSE78614.1]
GH2 (1): JWS14_31510 [QSE83353.1]
GH3 (2): JWS14_28475 [QSE82816.1]; JWS14_00390 [QSE85008.1]
GH13 (7): JWS14_23180 [QSE81851.1]; JWS14_32960 (TreS) [QSE83620.1]; JWS14_13005 [QSE80002.1]; JWS14_24910 (TreS) [QSE82173.1]; JWS14_05500 (TreY) [QSE78638.1]; JWS14_07145 [QSE78939.1]; JWS14_07450 [QSE78993.1]
GH15 (5): JWS14_24260 (OtsB) [QSE82049.1]; JWS14_26140 [QSE82395.1]; JWS14_13010 [QSE80003.1]; JWS14_48655 [QSE86899.1]; JWS14_06595 [QSE78837.1]
GH16 (2): JWS14_31570 [QSE83365.1]; JWS14_31560 [QSE83363.1]
GH23 (3): JWS14_49455 [QSE87012.1]; JWS14_46750 [QSE86594.1]; JWS14_45740 [QSE86313.1]
GH25 (1): JWS14_18495 [QSE80993.1]
GH33 (1): JWS14_25445 [QSE85316.1]
GH36 (1): JWS14_30110 [QSE83103.1]
GH42 (1): JWS14_30090 [QSE83099.1]
GH43 (2): JWS14_29785 [QSE83042.1]; JWS14_01450 [QSE77929.1]
GH57 (1): JWS14_35045 [QSE84000.1]
GH63 (1): JWS14_18545 [QSE81002.1]
GH65 (2): JWS14_29655 [QSE85369.1]; JWS14_01120 (OtsB) [QSE77869.1]
GH76 (1): JWS14_30300 [QSE83138.1]
GH77 (1): JWS14_26735 (MalQ) [QSE82500.1]
GH78 (1): JWS14_17435 [QSE85227.1]
GH178 (1): JWS14_25685 [QSE82311.1]
GH183 (6): JWS14_28520 [QSE82824.1]; JWS14_12695 [QSE79947.1]; JWS14_48235 [QSE86832.1]; JWS14_08175 [QSE79118.1]; JWS14_05220 [QSE78584.1]; JWS14_19665 [QSE85261.1]
GHnc (14): JWS14_31980 [QSE83439.1]; JWS14_14090 [QSE80202.1]; JWS14_32665 [QSE83570.1]; JWS14_31595 [QSE83370.1]; JWS14_34715 [QSE83942.1]; JWS14_31030 [QSE83274.1]; JWS14_27400 [QSE82622.1]; JWS14_48365 [QSE86854.1]; JWS14_34720 [QSE83943.1]; JWS14_13000 [QSE80001.1]; JWS14_15090 [QSE80391.1]; JWS14_32660 [QSE83569.1]; JWS14_32365 [QSE83514.1]; JWS14_01590 [QSE77956.1]
GT1 (4): JWS14_20465 [QSE81352.1]; JWS14_29670 [QSE83020.1]; JWS14_26745 [QSE82502.1]; JWS14_36480 [QSE84245.1]
GT2 (18): JWS14_31410 [QSE83337.1]; JWS14_22450 [QSE81721.1]; JWS14_34305 [QSE83869.1]; JWS14_23120 [QSE85293.1]; JWS14_49275 [QSE87080.1]; JWS14_29720 [QSE83029.1]; JWS14_33140 (MftF) [QSE83653.1]; JWS14_31530 [QSE83357.1]; JWS14_22175 [QSE81671.1]; JWS14_31525 [QSE83356.1]; JWS14_22430 [QSE81717.1]; JWS14_31535 [QSE83358.1]; JWS14_26240 [QSE82410.1]; JWS14_29840 [QSE83052.1]; JWS14_22425 [QSE81716.1]; JWS14_05735 [QSE78683.1]; JWS14_04365 [QSE78427.1]; JWS14_01370 [QSE77914.1]
GT4 (19): JWS14_29820 [QSE83048.1]; JWS14_28430 [QSE82809.1]; JWS14_35040 [QSE83999.1]; JWS14_29695 [QSE83025.1]; JWS14_22165 [QSE81669.1]; JWS14_32620 (GlgA) [QSE83562.1]; JWS14_10200 [QSE79490.1]; JWS14_31390 [QSE83335.1]; JWS14_49265 [QSE87078.1]; JWS14_31380 [QSE83334.1]; JWS14_48510 [QSE86876.1]; JWS14_25675 [QSE82309.1]; JWS14_49280 [QSE87081.1]; JWS14_10590 (MshA) [QSE79563.1]; JWS14_11050 [QSE79649.1]; JWS14_37085 [QSE84347.1]; JWS14_49255 [QSE87076.1]; JWS14_29690 [QSE83024.1]; JWS14_05830 [QSE78699.1]
GT4+GT4 (1): JWS14_31385 [QSE85392.1]
GT20 (2): JWS14_26060 [QSE82381.1]; JWS14_01180 [QSE77880.1]
GT26 (1): JWS14_29815 (fragment) [QSE83047.1]
GT28 (1): JWS14_05655 (MurG) [QSE78667.1]
GT35 (1): JWS14_07445 (GlgP) [QSE78992.1]
GT39 (1): JWS14_30985 [QSE85383.1]
GT51 (4): JWS14_18160 [QSE80930.1]; JWS14_18120 [QSE85241.1]; JWS14_37280 [QSE84383.1]; JWS14_23370 [QSE85297.1]
GT53 (3): JWS14_22250 [QSE81684.1]; JWS14_08995 [QSE85109.1]; JWS14_22245 [QSE81683.1]
GT81 (1): JWS14_32595 [QSE85408.1]
GT83 (1): JWS14_22435 [QSE81718.1]
GT85 (1): JWS14_22270 [QSE81687.1]
GT87 (4): JWS14_25630 [QSE82300.1]; JWS14_32390 [QSE83519.1]; JWS14_16405 [QSE80623.1]; JWS14_05785 [QSE78692.1]
GT89 (1): JWS14_22190 [QSE85282.1]
GT119 (3): JWS14_05660 (FtsW) [QSE78668.1]; JWS14_19965 [QSE81257.1]; JWS14_02100 [QSE78047.1]
GTnc (3): JWS14_49290 [QSE87083.1]; JWS14_49260 [QSE87077.1]; JWS14_01305 [QSE77901.1]
PL12 (1): JWS14_31400 [QSE85394.1]
CE1 (4): JWS14_22200 [QSE81675.1]; JWS14_22195 [QSE81674.1]; JWS14_27385 [QSE82619.1]; JWS14_22205 [QSE81676.1]
CE4 (1): JWS14_24390 (PuuE) [QSE82074.1]
CE9 (1): JWS14_07935 [QSE79076.1]
CE14 (2): JWS14_31995 (McA) [QSE83442.1]; JWS14_32420 (MshB) [QSE83523.1]
CBM48+GH13 (4): JWS14_34995 (GlgX) [QSE83990.1]; JWS14_07455 (GlgB) [QSE78994.1]; JWS14_05495 (GlgX) [QSE78637.1]; JWS14_05525 (TreZ) [QSE78643.1]
CBM67+GH78 (1): JWS14_21340 [QSE81516.1]